Cellular respiration > oxidative phosphorylation > ATP synthase complex > membrane MF0 subcomplex > subunit ATP6
Micromonas commoda, MapMan bin assignment (PLAZA 5.0)

Identifier: 2.4.6.1.7
Parent bin: Cellular respiration > oxidative phosphorylation > ATP synthase complex > membrane MF0 subcomplex

Genes assigned to this bin (1):
- MCO05G460
